L-threonine biosynthesis in Amphiprion percula

Class: Amino-acid biosynthesis. Proteins placed by automatic annotation (unreviewed entries).

Member: L-serine ammonia-lyase (EC 4.3.1.17). Genes: ENSAPEG00000011758.1 (A0A3P8SVW4)
  L-serine = pyruvate + NH4(+) [RHEA:19169]
